Pathway: Glyoxylate and dicarboxylate metabolism - Ezakiella coagulans
KEGG pathway ecou00630
Organism: Ezakiella coagulans (Prokaryotes > Bacteria > other Bacillota > Ezakiella)
Derived from the reference map by orthology, which does not show that the pathway is active here.
Class: Metabolism > Carbohydrate metabolism

## Reactions
- Glycine => L-Serine. 5,10-Methylenetetrahydrofolate + Glycine + H2O <=> Tetrahydrofolate + L-Serine (R00945, EC 2.1.2.1). Catalysed by glycine hydroxymethyltransferase: M1R54_08900.
- Glycine => Ammonia. Glycine + Tetrahydrofolate + NAD+ <=> 5,10-Methylenetetrahydrofolate + Ammonia + CO2 + NADH + H+ (R01221, EC 1.4.1.27). Catalysed by glycine cleavage system P protein (glycine dehydrogenase) subunit 1: gcvPA (M1R54_06970); glycine cleavage system P protein (glycine dehydrogenase) subunit 2: gcvPB (M1R54_06975); glycine cleavage system T protein (aminomethyltransferase): gcvT (M1R54_06960); glycine cleavage system H protein: gcvH (M1R54_06965).
- L-Glutamate => L-threo-3-Methylaspartate. L-threo-3-Methylaspartate <=> L-Glutamate (R00262, EC 5.4.99.1). Catalysed by methylaspartate mutase sigma subunit: glmS (M1R54_02165); methylaspartate mutase epsilon subunit: M1R54_02155.
- L-threo-3-Methylaspartate => Mesaconate. L-threo-3-Methylaspartate <=> Mesaconate + Ammonia (R03696, EC 4.3.1.2). Catalysed by methylaspartate ammonia-lyase: M1R54_02150.
